Organism: Phytopseudomonas flavescens. Proteins placed by automatic annotation (unreviewed entries).

Sub-pathway: 7,8-diaminononanoate from 8-amino-7-oxononanoate (SAM route)
Step 1 of 1: adenosylmethionine--8-amino-7-oxononanoate transaminase (EC 2.6.1.62). Genes: bioA (FHR27_004579, A0A7Y9XTJ7)
  (8S)-8-amino-7-oxononanoate + S-adenosyl-L-methionine = S-adenosyl-4-methylsulfanyl-2-oxobutanoate + (7R,8S)-7,8-diammoniononanoate [RHEA:16861]

Sub-pathway: biotin from 7,8-diaminononanoate
Step 1 of 2: dethiobiotin synthase (EC 6.3.3.3). Genes: bioD (FHR27_004926, A0A7Y9XRP3)
  (7R,8S)-7,8-diammoniononanoate + CO2 + ATP = (4R,5S)-dethiobiotin + ADP + phosphate + 3 H(+) [RHEA:15805]
Step 2 of 2: biotin synthase (EC 2.8.1.6). Genes: bioB (FHR27_004922, A0A7Z0BR02)
  (4R,5S)-dethiobiotin + (sulfur carrier)-SH + 2 reduced [2Fe-2S]-[ferredoxin] + 2 S-adenosyl-L-methionine = (sulfur carrier)-H + biotin + 2 5'-deoxyadenosine + 2 L-methionine + 2 oxidized [2Fe-2S]-[ferredoxin] [RHEA:22060]

Not placed at a step:
Member: malonyl-[acyl-carrier protein] O-methyltransferase (EC 2.1.1.197). Genes: bioC (FHR27_004925, A0A7Y9XRR9)
  malonyl-[ACP] + S-adenosyl-L-methionine = malonyl-[ACP] methyl ester + S-adenosyl-L-homocysteine [RHEA:17105]
Member: 8-amino-7-oxononanoate synthase (EC 2.3.1.47). Genes: bioF (FHR27_004923, A0A7Z0BTJ2)
  6-carboxyhexanoyl-[ACP] + L-alanine + H(+) = (8S)-8-amino-7-oxononanoate + holo-[ACP] + CO2 [RHEA:42288]

Pathway: biotin biosynthesis (cofactor biosynthesis) in Phytopseudomonas flavescens.
